Photosynthesis > CAM/C4 photosynthesis
Solanum tuberosum, MapMan bin assignment (Mercator4 v7, UniTato)

Identifier: 1.4
Parent bin: Photosynthesis
Child terms with annotated genes: Photosynthesis > CAM/C4 photosynthesis > carbon dioxide-bicarbonate equilibrium (12); Photosynthesis > CAM/C4 photosynthesis > phosphoenolpyruvate (PEP) carboxylase activity (10); 1 > 4 > 3 (2)

Photosynthesis > CAM/C4 photosynthesis > carbon dioxide-bicarbonate equilibrium (12):
- Soltu.DM.02G032930
- Soltu.DM.10G024490
- Soltu.DM.06G030450
- Soltu.DM.05G008530
- Soltu.DM.11G022830
- Soltu.DM.02G010430
- Soltu.DM.11G022840
- Soltu.DM.10G028160
- Soltu.DM.10G024500
- Soltu.DM.09G005150
- Soltu.DM.09G003200
- Soltu.DM.09G002010

Photosynthesis > CAM/C4 photosynthesis > phosphoenolpyruvate (PEP) carboxylase activity (10):
Soltu.DM.04G001340, Soltu.DM.04G006770, Soltu.DM.04G006780, Soltu.DM.05G025600, Soltu.DM.06G014590, Soltu.DM.07G020790, Soltu.DM.07G023670, Soltu.DM.09G026690, Soltu.DM.10G002820, Soltu.DM.12G030080

1 > 4 > 3 (2):
Soltu.DM.01G031350, Soltu.DM.09G026740
